Organism: Dioscorea dumetorum
Source: MapMan bin assignment (PLAZA 5.0)

Genes assigned to this bin (1):
- DDU469G0256

MapMan bin: Amino acid metabolism > biosynthesis > glutamate family > glutamate-derived amino acids > arginine > argininosuccinate synthetase
Identifier: 4.1.1.1.2.3
Parent bin: Amino acid metabolism > biosynthesis > glutamate family > glutamate-derived amino acids > arginine
